Pentose phosphate pathway - Staphylococcus arlettae
KEGG pathway sarl00030
Organism: Staphylococcus arlettae (Prokaryotes > Bacteria > Bacilli > Staphylococcus)
The steps and any description are KEGG's general ones. This genome's genes are matched to them by orthology.
Class: Metabolism > Carbohydrate metabolism

The pentose phosphate pathway is a process of glucose turnover that produces NADPH as reducing equivalents and pentoses as essential parts of nucleotides. There are two different phases in the pathway. One is irreversible oxidative phase in which glucose-6P is converted to ribulose-5P by oxidative decarboxylation, and NADPH is generated. The other is reversible non-oxidative phase in which phosphorylated sugars are interconverted to generate xylulose-5P, ribulose-5P, and ribose-5P. Phosphoribosyl pyrophosphate (PRPP) formed from ribose-5P is an activated compound used in the biosynthesis of histidine and purine/pyrimidine nucleotides. This pathway map also shows the Entner-Doudoroff pathway where 6-P-gluconate is dehydrated and then cleaved into pyruvate and glyceraldehyde-3P.

Pentose phosphate pathway (Pentose phosphate cycle) (module M00004, complete in this genome):
1) beta-D-Glucose 6-phosphate => D-Glucono-1,5-lactone 6-phosphate. beta-D-Glucose 6-phosphate + NADP+ <=> D-Glucono-1,5-lactone 6-phosphate + NADPH + H+ (R02736, EC 1.1.1.363, 1.1.1.49). Catalysed by glucose-6-phosphate 1-dehydrogenase: zwf (SAP2_13420). Alternatively: beta-D-Glucose 6-phosphate + NAD+ <=> D-Glucono-1,5-lactone 6-phosphate + NADH + H+ (R10907, EC 1.1.1.363). Catalysed by glucose-6-phosphate 1-dehydrogenase: zwf.
2) D-Glucono-1,5-lactone 6-phosphate => 6-Phospho-D-gluconate. D-Glucono-1,5-lactone 6-phosphate + H2O <=> 6-Phospho-D-gluconate (R02035, EC 3.1.1.31). Catalysed by 6-phosphogluconolactonase: SAP2_09340.
3) 6-Phospho-D-gluconate => D-Ribulose 5-phosphate. 6-Phospho-D-gluconate + NADP+ <=> D-Ribulose 5-phosphate + CO2 + NADPH + H+ (R01528, EC 1.1.1.44). Catalysed by 6-phosphogluconate dehydrogenase: SAP2_13390. Alternatively: 6-Phospho-D-gluconate + NAD+ <=> D-Ribulose 5-phosphate + CO2 + NADH + H+ (R10221, EC 1.1.1.343). Catalysed by 6-phosphogluconate dehydrogenase: SAP2_13390.
4) D-Ribulose 5-phosphate <=> D-Xylulose 5-phosphate (R01529, EC 5.1.3.1). Catalysed by ribulose-phosphate 3-epimerase: SAP2_16250.
5) From the product of step 3: D-Ribulose 5-phosphate <=> D-Ribose 5-phosphate. D-Ribose 5-phosphate <=> D-Ribulose 5-phosphate (R01056, EC 5.3.1.6). Catalysed by ribose 5-phosphate isomerase A: rpiA (SAP2_06460); ribose 5-phosphate isomerase B: SAP2_06070.
6) D-Ribose 5-phosphate + D-Xylulose 5-phosphate <=> Sedoheptulose 7-phosphate + D-Glyceraldehyde 3-phosphate. Sedoheptulose 7-phosphate + D-Glyceraldehyde 3-phosphate <=> D-Ribose 5-phosphate + D-Xylulose 5-phosphate (R01641, EC 2.2.1.1). Catalysed by transketolase: tkt (SAP2_15010).
7) Sedoheptulose 7-phosphate + D-Glyceraldehyde 3-phosphate <=> D-Erythrose 4-phosphate + D-Fructose 6-phosphate (R08575, EC 2.2.1.2). Catalysed by transaldolase: SAP2_10640.
8) D-Erythrose 4-phosphate + D-Xylulose 5-phosphate <=> D-Fructose 6-phosphate + D-Glyceraldehyde 3-phosphate. D-Fructose 6-phosphate + D-Glyceraldehyde 3-phosphate <=> D-Erythrose 4-phosphate + D-Xylulose 5-phosphate (R01067, EC 2.2.1.1). Catalysed by transketolase: tkt.
9) D-Fructose 6-phosphate <=> alpha-D-Glucose 6-phosphate. alpha-D-Glucose 6-phosphate <=> D-Fructose 6-phosphate (R13199, EC 5.3.1.9). Catalysed by glucose-6-phosphate isomerase: pgi (SAP2_18510).
10) alpha-D-Glucose 6-phosphate <=> beta-D-Glucose 6-phosphate (R02739, EC 5.3.1.9). Catalysed by glucose-6-phosphate isomerase: pgi.

Formaldehyde assimilation, ribulose monophosphate pathway (module M00345, complete in this genome):
1) D-Ribulose 5-phosphate + Formaldehyde <=> D-arabino-Hex-3-ulose 6-phosphate (R05338, EC 4.1.2.43). Catalysed by 3-hexulose-6-phosphate synthase: SAP2_21950.
2) D-arabino-Hex-3-ulose 6-phosphate <=> D-Fructose 6-phosphate (R05339, EC 5.3.1.27). Catalysed by 6-phospho-3-hexuloisomerase: SAP2_21940.
3) D-Fructose 6-phosphate => D-Fructose 1,6-bisphosphate. ATP + D-Fructose 6-phosphate <=> ADP + D-Fructose 1,6-bisphosphate (R00756, EC 2.7.1.11). Catalysed by 6-phosphofructokinase 1: pfkA (SAP2_11450).
4) D-Fructose 1,6-bisphosphate <=> D-Glyceraldehyde 3-phosphate. D-Fructose 1,6-bisphosphate <=> Glycerone phosphate + D-Glyceraldehyde 3-phosphate (R01068, EC 4.1.2.13). Catalysed by fructose-bisphosphate aldolase, class I: fda (SAP2_03410); fructose-bisphosphate aldolase, class II: fba (SAP2_08250).

Further reactions:
* 2-Dehydro-3-deoxy-6-phospho-D-gluconate <=> D-Glyceraldehyde 3-phosphate + Pyruvate (R05605, EC 4.1.2.14). Catalysed by 2-dehydro-3-deoxyphosphogluconate aldolase / (4S)-4-hydroxy-2-oxoglutarate aldolase: SAP2_22480.
* D-Ribose 5-phosphate <=> 5-Phospho-alpha-D-ribose 1-diphosphate. ATP + D-Ribose 5-phosphate <=> AMP + 5-Phospho-alpha-D-ribose 1-diphosphate (R01049, EC 2.7.6.1). Catalysed by ribose-phosphate pyrophosphokinase: prs (SAP2_23330).
* 2-Dehydro-3-deoxy-D-gluconate => 2-Dehydro-3-deoxy-6-phospho-D-gluconate. ATP + 2-Dehydro-3-deoxy-D-gluconate <=> ADP + 2-Dehydro-3-deoxy-6-phospho-D-gluconate (R01541, EC 2.7.1.45). Catalysed by 2-dehydro-3-deoxygluconokinase: SAP2_22470.
* D-Fructose 1,6-bisphosphate => D-Fructose 6-phosphate. D-Fructose 1,6-bisphosphate + H2O <=> D-Fructose 6-phosphate + Orthophosphate (R00762, EC 3.1.3.11). Catalysed by fructose-1,6-bisphosphatase III: fbp (SAP2_05020).
* alpha-D-Glucose 6-phosphate <=> beta-D-Fructose 6-phosphate (R02740, EC 5.3.1.9). Catalysed by glucose-6-phosphate isomerase: pgi.
* D-Gluconic acid => 6-Phospho-D-gluconate. ATP + D-Gluconic acid <=> ADP + 6-Phospho-D-gluconate (R01737, EC 2.7.1.12). Catalysed by gluconokinase: SAP2_05120.
* D-Ribose <=> D-Ribose 5-phosphate. ATP + D-Ribose <=> ADP + D-Ribose 5-phosphate (R01051, EC 2.7.1.15). Catalysed by ribokinase: rbsK (SAP2_03110).
* alpha-D-Ribose 1-phosphate <=> D-Ribose 5-phosphate (R01057, EC 5.4.2.2, 5.4.2.7). Catalysed by phosphoglucomutase: pgcA (SAP2_17700); phosphopentomutase: deoB (SAP2_08150).
* beta-D-Glucose <=> D-Glucono-1,5-lactone. beta-D-Glucose + NAD+ <=> D-Glucono-1,5-lactone + NADH + H+ (R01520, EC 1.1.1.47). Catalysed by glucose 1-dehydrogenase: SAP2_00810, SAP2_07280.
* beta-D-Glucose <=> D-Glucono-1,5-lactone. beta-D-Glucose + NADP+ <=> D-Glucono-1,5-lactone + NADPH + H+ (R01521, EC 1.1.1.47). Catalysed by glucose 1-dehydrogenase: SAP2_00810, SAP2_07280.
* 2-Deoxy-D-ribose 1-phosphate <=> 2-Deoxy-D-ribose 5-phosphate (R02749, EC 5.4.2.7). Catalysed by phosphopentomutase: deoB.
* 2-Deoxy-D-ribose 5-phosphate <=> D-Glyceraldehyde 3-phosphate. 2-Deoxy-D-ribose 5-phosphate <=> D-Glyceraldehyde 3-phosphate + Acetaldehyde (R01066, EC 4.1.2.4). Catalysed by deoxyribose-phosphate aldolase: deoC (SAP2_08130).
* Deoxyribose <=> 2-Deoxy-D-ribose 5-phosphate. 2-Deoxy-D-ribose 5-phosphate + ADP <=> Deoxyribose + ATP (R02750, EC 2.7.1.15). Catalysed by ribokinase: rbsK.

Compounds on the reference map, across all species:
Pyruvate; D-Glucose; D-Fructose 6-phosphate; D-Ribose 5-phosphate; D-Glyceraldehyde 3-phosphate; 5-Phospho-alpha-D-ribose 1-diphosphate; D-Ribose; 3-Phospho-D-glycerate; D-Glucono-1,5-lactone; D-Ribulose 5-phosphate; 2-Dehydro-3-deoxy-D-gluconate; beta-D-Glucose; D-Xylulose 5-phosphate; D-Gluconic acid; D-Glycerate; D-Erythrose 4-phosphate; 6-Phospho-D-gluconate; D-Fructose 1,6-bisphosphate; D-Glyceraldehyde; alpha-D-Ribose 1-phosphate; 2-Phospho-D-glycerate; alpha-D-Glucose 6-phosphate; 2-Deoxy-D-ribose 1-phosphate; 2-Deoxy-D-ribose 5-phosphate; D-Ribose 1,5-bisphosphate; beta-D-Glucose 6-phosphate; D-Ribulose 1,5-bisphosphate; 6-Phospho-2-dehydro-D-gluconate; D-Glucono-1,5-lactone 6-phosphate; Deoxyribose; Sedoheptulose; 2-Amino-2-deoxy-D-gluconate; 2-Dehydro-3-deoxy-6-phospho-D-gluconate; Sedoheptulose 7-phosphate; D-arabino-Hex-3-ulose 6-phosphate; 2-Keto-D-gluconic acid; D-Glucosaminate-6-phosphate

Modules complete in this genome:
* Formaldehyde assimilation, ribulose monophosphate pathway (M00345)
* Pentose phosphate pathway (Pentose phosphate cycle) (M00004)
* PRPP biosynthesis, ribose-5P => PRPP (M00005)
* Pentose phosphate pathway, oxidative phase, glucose-6P => ribulose-5P (M00006)
* Pentose phosphate pathway, non-oxidative phase, fructose-6P => ribose-5P (M00007)
* Pentose phosphate pathway, archaea, fructose-6P => ribose-5P (M00580)

Related pathways:
* Glycolysis / Gluconeogenesis; Pentose and glucuronate interconversions; Galactose metabolism; Purine metabolism; Pyrimidine metabolism; Histidine metabolism; Glyoxylate and dicarboxylate metabolism; Vitamin B6 metabolism
